A KEGG organism pathway
Organism: Spongiibacter sp. IMCC21906 (Prokaryotes > Bacteria > other Gammaproteobacteria > Spongiibacter)
Derived from the reference map by orthology, which does not show that the pathway is active here.

Reactions:
- Formamide => Ammonia. Formamide + H2O <=> Formate + Ammonia (R00524, EC 3.5.1.49). Catalysed by formamidase: IMCC21906_00107.
- alpha-Aminopropiononitrile => Alanine. alpha-Aminopropiononitrile + 2 H2O <=> Alanine + Ammonia (R03542, EC 3.5.5.1). Catalysed by nitrilase: IMCC21906_01262.
- gamma-Amino-gamma-cyanobutanoate => Glutamate. gamma-Amino-gamma-cyanobutanoate + 2 H2O <=> Glutamate + Ammonia (R01887, EC 3.5.5.1). Catalysed by nitrilase: IMCC21906_01262.
- 3-Cyano-L-alanine => gamma-Glutamyl-beta-cyanoalanine. 3-Cyano-L-alanine + L-Glutamate <=> gamma-Glutamyl-beta-cyanoalanine + H2O (R03970, EC 2.3.2.2). Catalysed by gamma-glutamyltranspeptidase / glutathione hydrolase: IMCC21906_00169.
- 3-Aminopropiononitrile => gamma-Glutamyl-beta-aminopropiononitrile. 3-Aminopropiononitrile + L-Glutamate <=> gamma-Glutamyl-beta-aminopropiononitrile + H2O (R03971, EC 2.3.2.2). Catalysed by gamma-glutamyltranspeptidase / glutathione hydrolase: IMCC21906_00169.
- Glycine <=> L-Serine. 5,10-Methylenetetrahydrofolate + Glycine + H2O <=> Tetrahydrofolate + L-Serine (R00945, EC 2.1.2.1). Catalysed by glycine hydroxymethyltransferase: IMCC21906_00704.

This pathway is Cyanoamino acid metabolism - Spongiibacter sp. IMCC21906.
KEGG pathway spoi00460
Class: Metabolism > Metabolism of other amino acids
